MapMan bin: Protein modification > S-nitrosylation > protein-S-nitrosothiol reductase (TRX5)
Species: Arabidopsis thaliana
Database: MapMan bin assignment (PLAZA 5.0)
Identifier: 18.7.2
Parent bin: Protein modification > S-nitrosylation

Genes assigned to this bin (4):
- ATTRX4 (Thioredoxin superfamily protein)
- TRX1 (thioredoxin H-type 1)
- TRX3 (thioredoxin 3)
- TRX5 (thioredoxin H-type 5)
